Molybdopterin biosynthesis in Syntrophotalea carbinolica DSM 2380

Genome GCF_000012885.1 (Thermodesulfobacteriota); 12 of 12 orthologous groups present.

- ModA, ABC-type molybdate transport system, periplasmic component (COG0725): PCAR_RS01810 (WP_011339901.1, 272 aa), PCAR_RS04665 (WP_011340481.1, 245 aa), PCAR_RS09675 (WP_011341473.1, 246 aa), PCAR_RS11450 (WP_011341836.1, 327 aa), PCAR_RS11465 (WP_011341839.1, 327 aa), PCAR_RS15095 (WP_011342562.1, 261 aa)
- ModB, ABC-type molybdate transport system, permease component (COG4149): PCAR_RS01785 (WP_011339896.1, 233 aa), PCAR_RS04670 (WP_011340482.1, 229 aa), PCAR_RS11570 (WP_011341861.1, 229 aa)
- ModC, ABC-type molybdate transport system, ATPase component (COG4148): PCAR_RS01790 (WP_052643466.1, 233 aa), PCAR_RS04675 (WP_011340483.1, 351 aa), PCAR_RS11575 (WP_011341862.1, 351 aa)
- MoaA, GTP 3',8-cyclase MoaA (COG2896; EC 4.1.99.22): PCAR_RS15025 (WP_011342548.1, 333 aa)
- MoaC, Molybdenum cofactor biosynthesis enzyme MoaC (COG0315; EC 4.6.1.17): PCAR_RS14995 (WP_011342542.1, 160 aa)
- MoaE, Molybdopterin synthase catalytic subunit MoaE (COG0314; EC 2.8.1.12): PCAR_RS02090 (WP_011339963.1, 127 aa), PCAR_RS15915 (WP_011342730.1, 121 aa)
- MoaD, Molybdopterin synthase sulfur carrier subunit MoaD (COG1977; EC 2.8.1.12): PCAR_RS02965 (WP_011340138.1, 74 aa), PCAR_RS09590 (WP_011341455.1, 74 aa)
- MobA, Molybdopterin-guanine dinucleotide biosynthesis protein A (COG0746; EC 2.7.7.77): PCAR_RS10190 (WP_011341583.1, 210 aa)
- MobB, Molybdopterin-guanine dinucleotide biosynthesis adapter protein (COG1763): PCAR_RS14910 (WP_011342525.1, 174 aa)
- ThiF, Molybdopterin biosynthesis adenylyltransferase (COG0476; EC 2.7.7.80): PCAR_RS01895 (WP_011339919.1, 272 aa), PCAR_RS09585 (WP_011341454.1, 272 aa), PCAR_RS13700 (WP_011342284.1, 219 aa)
- MoeA, Molybdopterin Mo-transferase (COG0303; EC 2.10.1.1): PCAR_RS01730 (WP_011339885.1, 341 aa), PCAR_RS01915 (WP_011339925.1, 405 aa)
- MoaB, Molybdopterin adenylyltransferase MoaB/MogA (COG0521; EC 2.7.7.75): PCAR_RS10840 (WP_011341713.1, 165 aa), PCAR_RS11400 (WP_011341826.1, 179 aa)
